EMBL GEMs Marinimicrobium agarilyticum DSM 16975: Purine and Pyrimidine Biosynthesis
Organism: Marinimicrobium agarilyticum DSM 16975
22 reactions and 22 genes.
The model file names no subsystems; reactions are grouped by the subsystem or pathway that their identifiers have in BiGG, VMH, KEGG or MetaCyc, so a group may be only a fragment of its pathway.

1. Adenylosuccinate synthase (ADSS), EC 6.3.4.4
   L-Aspartate + GTP + IMP => N6-(1,2-Dicarboxyethyl)-AMP + GDP + 2 H+ + Phosphate  (cytosol)
   Genes: WP_027329352.1

2. Adenylsuccinate lyase (ADSL1r), EC 4.3.2.2
   N6-(1,2-Dicarboxyethyl)-AMP <=> AMP + Fumarate  (cytosol)
   Genes: WP_027328991.1

3. Adenylosuccinate lyase (ADSL2r), EC 4.3.2.2
   (S)-2-[5-Amino-1-(5-phospho-D-ribosyl)imidazole-4-carboxamido]succinate <=> 5-Amino-1-(5-Phospho-D-ribosyl)imidazole-4-carboxamide + Fumarate  (cytosol)
   Genes: WP_027328991.1

4. Phosphoribosylaminoimidazolecarboxamide formyltransferase (AICART), EC 2.1.2.3
   10-Formyltetrahydrofolate + 5-Amino-1-(5-Phospho-D-ribosyl)imidazole-4-carboxamide <=> 5-Formamido-1-(5-phospho-D-ribosyl)imidazole-4-carboxamide + 5,6,7,8-Tetrahydrofolate  (cytosol)
   Genes: WP_027329577.1

5. IMP cyclohydrolase (IMPC), EC 3.5.4.10
   H2O + IMP <=> 5-Formamido-1-(5-phospho-D-ribosyl)imidazole-4-carboxamide  (cytosol)
   Genes: WP_027329577.1

6. Phosphoribosylglycinamide formyltransferase (GARFT), EC 2.1.2.2
   10-Formyltetrahydrofolate + N1-(5-Phospho-D-ribosyl)glycinamide <=> N2-Formyl-N1-(5-phospho-D-ribosyl)glycinamide + H+ + 5,6,7,8-Tetrahydrofolate  (cytosol)
   Genes: WP_027329659.1

7. Phosphoribosylformylglycinamidine synthase (PRFGS), EC 6.3.5.3
   ATP + N2-Formyl-N1-(5-phospho-D-ribosyl)glycinamide + L-Glutamine + H2O => ADP + 2-(Formamido)-N1-(5-phospho-D-ribosyl)acetamidine + L-Glutamate + H+ + Phosphate  (cytosol)
   Genes: WP_027330739.1

8. Phosphoribosylaminoimidazole synthase (PRAIS), EC 6.3.3.1
   ATP + 2-(Formamido)-N1-(5-phospho-D-ribosyl)acetamidine => ADP + 5-amino-1-(5-phospho-D-ribosyl)imidazole + 2 H+ + Phosphate  (cytosol)
   Genes: WP_027329658.1

9. Phosphoribosylaminoimidazole carboxylase (AIRC2), EC 6.3.4.18
   5-amino-1-(5-phospho-D-ribosyl)imidazole + ATP + Bicarbonate => 5-phosphoribosyl-5-carboxyaminoimidazole + ADP + H+ + Phosphate  (cytosol)
   Genes: WP_027329385.1

10. Phosphoribosylaminoimidazole carboxylase (mutase rxn) (AIRC3), EC 5.4.99.18
   5-amino-1-(5-phospho-D-ribosyl)imidazole-4-carboxylate <=> 5-phosphoribosyl-5-carboxyaminoimidazole  (cytosol)
   Genes: WP_027329386.1

11. Aspartate carbamoyltransferase (ASPCT), EC 2.1.3.2
   L-Aspartate + Carbamoyl phosphate => N-Carbamoyl-L-aspartate + H+ + Phosphate  (cytosol)
   Genes: WP_027329693.1

12. Dihydroorotase (DHORTS), EC 3.5.2.3
   (S)-Dihydroorotate + H2O <=> N-Carbamoyl-L-aspartate + H+  (cytosol)
   Genes: WP_027329693.1 or WP_027329895.1 or WP_027330743.1

13. CTP synthase (glutamine) (CTPS2), EC 6.3.4.2
   ATP + L-Glutamine + H2O + UTP => ADP + CTP + L-Glutamate + 2 H+ + Phosphate  (cytosol)
   Genes: WP_027330780.1

14. Dihydoorotic acid dehydrogenase  irreversible (DHORDi), EC 1.3.99.11
   (S)-Dihydroorotate + O2 => Hydrogen peroxide + Orotate  (cytosol)
   Genes: WP_027330974.1

15. Orotate phosphoribosyltransferase (ORPT), EC 2.4.2.10
   Orotidine 5'-phosphate + Diphosphate <=> Orotate + 5-Phospho-alpha-D-ribose 1-diphosphate  (cytosol)
   Genes: WP_027329879.1

16. Glutamine phosphoribosyldiphosphate amidotransferase (GLUPRT), EC 2.4.2.14
   L-Glutamine + H2O + 5-Phospho-alpha-D-ribose 1-diphosphate => L-Glutamate + Diphosphate + 5-Phospho-beta-D-ribosylamine  (cytosol)
   Genes: WP_027330893.1

17. Phosphoribosylglycinamide synthase (PRAGSr), EC 6.3.4.13
   ATP + Glycine + 5-Phospho-beta-D-ribosylamine <=> ADP + N1-(5-Phospho-D-ribosyl)glycinamide + H+ + Phosphate  (cytosol)
   Genes: WP_027329578.1

18. IMP dehydrogenase (IMPD), EC 1.1.1.205
   H2O + IMP + NAD+ => H+ + NADH + Xanthosine 5'-phosphate  (cytosol)
   Genes: WP_027329070.1 or WP_027330899.1

19. GMP synthase (GMPS), EC 6.3.5.2
   ATP + Ammonium + Xanthosine 5'-phosphate => AMP + GMP + 2 H+ + Diphosphate  (cytosol)
   Genes: WP_027328690.1

20. GMP synthase (GMPS2), EC 6.3.5.2
   ATP + L-Glutamine + H2O + Xanthosine 5'-phosphate => AMP + L-Glutamate + GMP + 2 H+ + Diphosphate  (cytosol)
   Genes: WP_027328690.1 or WP_027329071.1

21. Orotidine-5'-phosphate decarboxylase (OMPDC), EC 4.1.1.23
   H+ + Orotidine 5'-phosphate => CO2 + UMP  (cytosol)
   Genes: WP_027329233.1

22. Phosphoribosylaminoimidazolesuccinocarboxamide synthase (PRASCSi), EC 6.3.2.6
   5-amino-1-(5-phospho-D-ribosyl)imidazole-4-carboxylate + L-Aspartate + ATP => (S)-2-[5-Amino-1-(5-phospho-D-ribosyl)imidazole-4-carboxamido]succinate + ADP + H+ + Phosphate  (cytosol)
   Genes: WP_027329557.1

Genes: WP_027328991.1, WP_027329352.1, WP_027329577.1, WP_027329385.1, WP_027329386.1, WP_027329693.1, WP_027330780.1, WP_027330974.1, WP_027329895.1, WP_027330743.1, WP_027329659.1, WP_027330893.1, WP_027328690.1, WP_027329071.1, WP_027329070.1, WP_027330899.1, WP_027329233.1, WP_027329879.1, WP_027329578.1, WP_027329658.1, WP_027329557.1, WP_027330739.1